Pyruvate fermentation in Bifidobacterium choloepi

Class: Fermentation. Proteins placed by automatic annotation (unreviewed entries).

Sub-pathway: formate from pyruvate
Step 1 of 1: formate C-acetyltransferase (EC 2.3.1.54). Genes: pflB (F6S87_06050, A0A6I5N3B4)
  formate + acetyl-CoA = pyruvate + CoA [RHEA:11844]
